Organism: Setaria italica
Source: MapMan bin assignment (PLAZA 5.0)

Genes assigned to this bin (3):
- Seita.3G121900
- Seita.3G164700
- Seita.5G257700

MapMan bin: Phytohormone action > abscisic acid > perception and signalling > receptor activities > cytoplasm-localized receptor complex > regulatory phosphatase component
Identifier: 11.1.2.1.1.2
Parent bin: Phytohormone action > abscisic acid > perception and signalling > receptor activities > cytoplasm-localized receptor complex
